# Naphthalene degradation - Halobacillus mangrovi
KEGG pathway hmn00626
Organism: Halobacillus mangrovi (Prokaryotes > Bacteria > Bacilli > Halobacillus)
Derived from the reference map by orthology, which does not show that the pathway is active here.
Class: Metabolism > Xenobiotics biodegradation and metabolism

[Reactions]
* 1-Hydroxymethylnaphthalene => 1-Naphthaldehyde. 1-Hydroxymethylnaphthalene + NAD+ <=> 1-Naphthaldehyde + NADH + H+ (R06917, EC 1.1.1.1). Catalysed by S-(hydroxymethyl)glutathione dehydrogenase / alcohol dehydrogenase: HM131_17430; acetaldehyde dehydrogenase / alcohol dehydrogenase: HM131_18835.
* (2-Naphthyl)methanol => 2-Naphthaldehyde. (2-Naphthyl)methanol + NAD+ <=> 2-Naphthaldehyde + NADH + H+ (R06927, EC 1.1.1.1). Catalysed by S-(hydroxymethyl)glutathione dehydrogenase / alcohol dehydrogenase: HM131_17430; acetaldehyde dehydrogenase / alcohol dehydrogenase: HM131_18835.
